A KEGG organism pathway
Organism: Paracoccus kondratievae (Prokaryotes > Bacteria > Alphaproteobacteria > Paracoccus)
Projected from a reference pathway through KEGG orthologs, so not all of it need apply to this organism.

Reaction sequence 1:
1. UDP-glucose <=> UDP-alpha-D-galactose (R00291, EC 5.1.3.2). Catalysed by UDP-glucose 4-epimerase: galE (F8A10_10380), F8A10_00030.
2. UDP-alpha-D-galactose <=> UDP-alpha-D-galactofuranose (R00505, EC 5.4.99.9). Catalysed by UDP-galactopyranose mutase: glf (F8A10_06350).

Further reactions:
D-Galactose <=> alpha-D-Galactose (R10619, EC 5.1.3.3). Catalysed by aldose 1-epimerase: F8A10_10990.
2-Dehydro-3-deoxy-D-galactonate => 2-Dehydro-3-deoxy-6-phospho-D-galactonate. ATP + 2-Dehydro-3-deoxy-D-galactonate <=> ADP + 2-Dehydro-3-deoxy-6-phospho-D-galactonate (R03387, EC 2.7.1.58). Catalysed by 2-dehydro-3-deoxygalactonokinase: F8A10_10975.
2-Dehydro-3-deoxy-6-phospho-D-galactonate => D-Glyceraldehyde 3-phosphate. 2-Dehydro-3-deoxy-6-phospho-D-galactonate <=> Pyruvate + D-Glyceraldehyde 3-phosphate (R01064, EC 4.1.2.21). Catalysed by 2-dehydro-3-deoxyphosphogalactonate aldolase: F8A10_10980.
D-Tagatose <=> D-Tagatose 6-phosphate. ATP + D-Tagatose <=> ADP + D-Tagatose 6-phosphate (R02927, EC 2.7.1.101). Catalysed by tagatose kinase: F8A10_13370.
D-Tagatose 6-phosphate <=> D-Tagatose 1,6-bisphosphate. D-Tagatose 6-phosphate + ATP <=> D-Tagatose 1,6-bisphosphate + ADP (R03236, EC 2.7.1.11). Catalysed by 6-phosphofructokinase 2: F8A10_04920.
D-Tagatose 6-phosphate <=> D-Tagatose 1,6-bisphosphate. CTP + D-Tagatose 6-phosphate <=> CDP + D-Tagatose 1,6-bisphosphate (R03237, EC 2.7.1.11). Catalysed by 6-phosphofructokinase 2: F8A10_04920.
D-Tagatose 6-phosphate <=> D-Tagatose 1,6-bisphosphate. UTP + D-Tagatose 6-phosphate <=> UDP + D-Tagatose 1,6-bisphosphate (R03238, EC 2.7.1.11). Catalysed by 6-phosphofructokinase 2: F8A10_04920.
D-Tagatose 6-phosphate <=> D-Tagatose 1,6-bisphosphate. ITP + D-Tagatose 6-phosphate <=> IDP + D-Tagatose 1,6-bisphosphate (R03239, EC 2.7.1.11). Catalysed by 6-phosphofructokinase 2: F8A10_04920.
D-Tagatose 6-phosphate <=> D-Fructose 6-phosphate (R11623, EC 5.1.3.40). Catalysed by D-tagatose 6-phosphate 4-epimerase: F8A10_13365.
D-Galactose => D-Galactono-1,4-lactone. D-Galactose + NAD+ <=> D-Galactono-1,4-lactone + NADH + H+ (R01094, EC 1.1.1.48). Catalysed by D-galactose 1-dehydrogenase: F8A10_05995.
D-Galactose => D-Galactono-1,4-lactone. D-Galactose + NADP+ <=> D-Galactono-1,4-lactone + NADPH + H+ (R01097, EC 1.1.1.48). Catalysed by D-galactose 1-dehydrogenase: F8A10_05995.
alpha-D-Glucose <=> alpha-D-Glucose 6-phosphate. ATP + alpha-D-Glucose <=> ADP + alpha-D-Glucose 6-phosphate (R01786, EC 2.7.1.2). Catalysed by glucokinase: F8A10_10665.
D-Glucose 1-phosphate <=> UDP-glucose. UTP + D-Glucose 1-phosphate <=> Diphosphate + UDP-glucose (R00289, EC 2.7.7.9). Catalysed by UTP--glucose-1-phosphate uridylyltransferase: F8A10_10375.
D-Glucose 1-phosphate <=> alpha-D-Glucose 6-phosphate (R00959, EC 5.4.2.2). Catalysed by phosphoglucomutase: F8A10_13210.

Compounds on the reference map, across all species:
UDP-glucose; D-Glucose; UDP-alpha-D-galactose; D-Fructose 6-phosphate; Sucrose; D-Fructose; D-Glucose 1-phosphate; Glycerone phosphate; Glycerol; D-Glyceraldehyde 3-phosphate; D-Galactose; myo-Inositol; D-Mannose; Lactose; alpha-D-Glucose; alpha-D-Galactose 1-phosphate; Raffinose; D-Glyceraldehyde; alpha-D-Glucose 6-phosphate; D-Sorbitol; D-Tagatose; D-Galactonate; alpha-D-Galactose; D-Tagatose 6-phosphate; D-Galactose 6-phosphate; N-Acetyl-D-galactosamine; 2-Dehydro-3-deoxy-D-galactonate; alpha-D-Galactosyl-(1->3)-1D-myo-inositol; 2-Dehydro-3-deoxy-6-phospho-D-galactonate; Stachyose; Galactitol; D-Galactosamine; D-Galactono-1,5-lactone; D-Galactono-1,4-lactone; UDP-alpha-D-galactofuranose; D-Tagatose 1,6-bisphosphate; Lactose 6'-phosphate; Melibiitol; Epimelibiose; 3-beta-D-Galactosyl-sn-glycerol; Melibiose; D-Gal alpha 1->6D-Gal alpha 1->6D-Glucose; Galactan; Galactitol 1-phosphate; N-Acetyl-D-galactosamine 6-phosphate; D-Galactosamine 6-phosphate

The pathway described above: Galactose metabolism - Paracoccus kondratievae
KEGG pathway pkd00052
Class: Metabolism > Carbohydrate metabolism

Modules complete in this genome:
UDP-Galf biosynthesis, UDP-Glc => UDP-Galf (M01004)

Related pathways:
Glycolysis / Gluconeogenesis; Pentose phosphate pathway; Pentose and glucuronate interconversions; Fructose and mannose metabolism; Amino sugar and nucleotide sugar metabolism
